# Proteoglycans in cancer - Globicephala melas (long-finned pilot whale)
KEGG pathway gmf05205
Organism: Globicephala melas (long-finned pilot whale) (Eukaryotes > Animals > Mammals > Artiodactyla)
Genes are placed on KEGG's reference pathway by orthology. The organism may not use every step.
Class: Human Diseases > Cancer: overview

Interactions and regulation (reference wiring, genes placed by orthology):
* HPSE/HPSE2 changes state to SDC1.
* SDC1 indirectly activates MAPK1/MAPK3 by phosphorylation.
* MAPK1/MAPK3 indirectly induces expression of PLAU and PLAUR.
* ERBB2 activates GRB2.
* ERBB2 binds CD44.
* CD44 activates VAV2/VAV3/VAV1.
* CD44 binds Hyaluronic acid.
* VAV2/VAV3/VAV1 activates RAC1.
* GRB2 indirectly activates HRAS group (HRAS, KRAS, NRAS, RRAS, RRAS2, MRAS).
* HRAS group activates BRAF/RAF1/ARAF.
* BRAF/RAF1/ARAF activates MAP2K1/MAP2K2 by phosphorylation.
* MAP2K1/MAP2K2 activates MAPK1/MAPK3 by phosphorylation.
* SRC activates CTTN/HCLS1 by phosphorylation.
* COL1A1/COL1A2 activates ITGA2/ITGB1.
* VTN activates ITGAV/ITGB3.
* VTN binds Heparan sulfate.
* Heparan sulfate binds ITGA2/ITGB1.
* SDC1 activates ITGAV/ITGB3.
* CD44 binds CDC42 and IQGAP1.
* IQGAP1 activates MAPK1/MAPK3.
* MAPK1/MAPK3 phosphorylates ELK1 and ESR1.
* ESR1 induces expression of CCND1.
* ELK1 induces expression of CCND1.
* CDC42 activates PAK1.
* PAK1 binds FLNA and TIAM1.
* TIAM1 activates RAC1.
* RAC1 acts indirectly on PAK1.
* The complex of CDC42 + IQGAP1 binds ACTG1/ACTB/115856409 [ACTB_G1].
* FN1 binds Heparan sulfate.
* FN1 activates ITGAV/ITGB5.
* Binding domain for HGF in heparin/heparan sulfate binds HGF.
* HGF activates MET.
* MET activates GAB1 and GRB2.
* BRAF/RAF1/ARAF indirectly activates MAPK1/MAPK3 by phosphorylation.
* GAB1 activates PIK3CA group (PIK3CA, PIK3CB, PIK3CD, PIK3R1, PIK3R3, PIK3R2).
* PIK3CA group indirectly activates AKT3/AKT2/AKT1 by phosphorylation.
* CD44 activates TIAM1, ARHGEF1/132593287 [ARHGEF1] and ARHGEF12.
* ARHGEF12 activates RHOA.
* RHOA activates PLCE1.
* PLCE1 acts indirectly on ITPR1/ITPR2.
* ITPR1/ITPR2 indirectly activates CAMK2A group (CAMK2A, CAMK2G, CAMK2D, CAMK2B).
* CAMK2A group phosphorylates FLNA.
* ARHGEF1/132593287 [ARHGEF1] binds RHOA.
* RHOA binds ROCK1/ROCK2.
* ROCK1/ROCK2 acts indirectly on ANK2/ANK3.
* ROCK1/ROCK2 activates GAB1, SLC9A1 and PPP1CA group (PPP1CA, PPP1CB, PPP1CC, PPP1R12A, PPP1R12B) by phosphorylation.
* ANK2/ANK3 binds TIAM1.
* FN1 activates ITGA5/ITGB1.
* SDC1 activates WNT1.
* WNT1 activates FZD2 group (FZD2, FZD3, FZD4, FZD8, FZD5, FZD6, FZD7, FZD1, FZD10, FZD9).
* FZD2 group indirectly activates CTNNB1.
* EZR activates ACTG1/ACTB/115856409 [ACTB_G1].
* CD44 binds ANK2/ANK3.
* ANK2/ANK3 activates ITPR1/ITPR2.
* CD44 binds NANOG and TWIST1/TWIST2.
* NANOG binds the complex of DDX5 + DROSHA and STAT3.
* RDX activates ACTG1/ACTB/115856409 [ACTB_G1].
* MSN activates ACTG1/ACTB/115856409 [ACTB_G1].
* FN1 binds Binding domain for FGF2 in heparin/heparan sulfate.
* FN1 activates SDC4.
* Binding domain for FGF2 in heparin/heparan sulfate binds FGF2.
* FGF2 activates FGFR1.
* FGFR1 activates FRS2 and PLCG1/PLCG2.
* PLCG1/PLCG2 indirectly activates PRKCA/PRKCB/PRKCG.
* FRS2 indirectly activates the complex of GRB2 + PTPN11/115857865 [PTPN11].
* The complex of GRB2 + PTPN11/115857865 [PTPN11] activates SOS2/SOS1/115853210 [SOS].
* SOS2/SOS1/115853210 [SOS] activates HRAS group.
* HRAS group indirectly activates MAPK1/MAPK3 by phosphorylation.
* ITGA5/ITGB1 activates SRC.
* SRC activates PTK2.
* SDC4 activates PRKCA, PXN and PTK2.
* The complex of EGFR + CAV1/CAV2/CAV3 acts indirectly on CD63.
* Binding domain for FGF2 in heparin/heparan sulfate binds HBEGF.
* FGFR1 indirectly activates MAPK1/MAPK3 by phosphorylation.
* HBEGF activates EGFR.
* EGFR indirectly activates MAPK1/MAPK3 by phosphorylation.
* GPC1 activates HBEGF and FGF2.
* DCN binds IGF1, EGFR, the complex of TLR2 + TLR4, ERBB2/ERBB3/ERBB4 and MET.
* DCN inhibits TGFB1.
* IGF1 binds IGF1R.
* IGF1R activates PIK3CA group by phosphorylation.
* PIK3CA group indirectly activates PDPK1.
* AKT3/AKT2/AKT1 indirectly activates MTOR.
* MTOR activates RPS6KB2/RPS6KB1 by phosphorylation.
* RPS6KB2/RPS6KB1 activates the complex of EIF4B + RPS6 group (RPS6, 115841473 [RP-S6e], 115848294 [RP-S6e], 115852541 [RP-S6e], 115854709 [RP-S6e], 115857986 [RP-S6e], 115863810 [RP-S6e]).
* PDPK1 indirectly activates RPS6KB2/RPS6KB1.
* EGFR indirectly activates CASP3 and MAPK1/MAPK3.
* MAPK1/MAPK3 indirectly induces expression of CDKN1A.
* ERBB2/ERBB3/ERBB4 indirectly inhibits CTNNB1, MYC and HIF1A.
* MYC induces expression of TFAP4.
* TFAP4 inhibits CDKN1A.
* The complex of TLR2 + TLR4 indirectly induces expression of TNF and IL12B.
* MET binds CBL.
* CBL indirectly inhibits MYC, CTNNB1 and HIF1A.
* CBL indirectly induces expression of TIMP3 and THBS1.
* THBS1 inhibits MMP2.
* TIMP3 inhibits MMP2.
* Heparan sulfate binds WNT1 group (WNT1, WNT2, WNT2B, WNT3A, WNT3, WNT4, WNT5B, WNT5A, WNT6, WNT7A, WNT7B, WNT8B, WNT8A, WNT9A, WNT9B, WNT10B, WNT10A, WNT11, WNT16).
* WNT1 group activates FZD2 group.
* GPC3 activates IGF2 and WNT1 group.
* IGF2 activates IGF1R.
* IGF1R indirectly activates MAPK1/MAPK3 by phosphorylation.
* SHH/IHH binds Heparan sulfate.
* SHH/IHH activates GPC3.
* SHH/IHH dissociates from PTCH1.
* PTCH1 binds SMO.
* FASLG activates FAS.
* TGFB2 indirectly activates SMAD2 by phosphorylation.
* MDM2 inhibits TP53.
* HSPG2 activates ITGA2/ITGB1.
* HSPG2 changes state to HSPG2.
* ITGA2/ITGB1 activates PTPN6 and PRKACB/PRKACA.
* PTPN6 inhibits KDR by dephosphorylation.
* PRKACB/PRKACA activates PTK2 by phosphorylation.
* PTK2 activates MAPK11 group (MAPK11, MAPK12, MAPK13, MAPK14).
* MAPK11 group activates HSPB2 by phosphorylation.

Genes:
* WNT2 (115853874): (RefSeq) protein Wnt-2 [K00182]
* WNT2B (115859751): (RefSeq) protein Wnt-2b [K00182]
* WNT3A (115846197): (RefSeq) protein Wnt-3a [K00312]
* WNT3 (115849112): (RefSeq) proto-oncogene Wnt-3 [K00312]
* WNT4 (115863090): (RefSeq) protein Wnt-4 isoform X2 [K00408]
* WNT5B (115841098): (RefSeq) protein Wnt-5b [K00444]
* WNT5A (115858990): (RefSeq) protein Wnt-5a isoform X3 [K00444]
* WNT6 (115846343): (RefSeq) protein Wnt-6 [K00445]
* WNT7A (115848671): (RefSeq) protein Wnt-7a [K00572]
* WNT7B (115852669): (RefSeq) protein Wnt-7b isoform X1 [K00572]
* WNT8B (115857712): (RefSeq) protein Wnt-8b [K00714]
* WNT8A (115860090): (RefSeq) protein Wnt-8a isoform X1 [K00714]
* PIK3CA (115856680): (RefSeq) phosphatidylinositol 4,5-bisphosphate 3-kinase catalytic subunit alpha isoform [K00922; EC 2.7.1.153]
* PIK3CB (115862047): (RefSeq) phosphatidylinositol 4,5-bisphosphate 3-kinase catalytic subunit beta isoform isoform X1 [K00922; EC 2.7.1.153]
* PIK3CD (115864996): (RefSeq) phosphatidylinositol 4,5-bisphosphate 3-kinase catalytic subunit delta isoform isoform X1 [K00922; EC 2.7.1.153]
* WNT9A (115846198): (RefSeq) protein Wnt-9a [K01064]
* WNT9B (115849116): (RefSeq) protein Wnt-9b [K01064]
* PLCG1 (115845534): (RefSeq) 1-phosphatidylinositol 4,5-bisphosphate phosphodiesterase gamma-1 isoform X1 [K01116; EC 3.1.4.11]
* PLAU (115856395): (RefSeq) urokinase-type plasminogen activator isoform X1 [K01348; EC 3.4.21.73]
* WNT10B (115841371): (RefSeq) protein Wnt-10b [K01357]
* WNT10A (115846281): (RefSeq) protein Wnt-10a [K01357]
* CTSL (115840240): cathepsin L [K01365; EC 3.4.22.15]
* 115840261: cathepsin L [K01365; EC 3.4.22.15]
* WNT11 (115841762): (RefSeq) protein Wnt-11 [K01384]
* MMP2 (115840284): matrix metalloproteinase-2 (gelatinase A) [K01398; EC 3.4.24.24]
* WNT16 (115853886): (RefSeq) protein Wnt-16 [K01558]
* CTNNB1 (115846904): catenin beta 1 [K02105]
* CASP3 (115839337): caspase 3 [K02187; EC 3.4.22.56]
* FZD2 (115848315): frizzled 2 [K02235]
* FZD3 (115864940): frizzled 3 [K02329]
* FZD4 (115841691): frizzled 4 [K02354]
* FZD8 (115842327): frizzled 5/8 [K02375]
* FZD5 (115851464): frizzled 5/8 [K02375]
* FZD6 (115856634): frizzled 6 [K02376]
* FZD7 (115852038): frizzled 1/7 [K02432]
* FZD1 (115853716): frizzled 1/7 [K02432]
* PIK3R1 (115846155): (RefSeq) phosphatidylinositol 3-kinase regulatory subunit alpha isoform X1 [K02649]
* PIK3R3 (115860360): (RefSeq) phosphatidylinositol 3-kinase regulatory subunit gamma isoform X1 [K02649]
* PIK3R2 (115865378): (RefSeq) phosphatidylinositol 3-kinase regulatory subunit beta isoform X1 [K02649]
* PRKCA (115842743): (RefSeq) protein kinase C alpha type [K02677; EC 2.7.11.13]
* HRAS (115849552): (RefSeq) GTPase HRas isoform X1 [K02833]
* FZD10 (115855164): frizzled 9/10 [K02842]
* FZD9 (115861310): frizzled 9/10 [K02842]
* 115841473: small ribosomal subunit protein eS6-like [K02991]
* RPS6 (115843996): (RefSeq) small ribosomal subunit protein eS6 [K02991]
* 115848294: small ribosomal subunit protein eS6-like [K02991]
* 115852541: small ribosomal subunit protein eS6-like [K02991]
* 115854709: small ribosomal subunit protein eS6-like [K02991]
* 115857986: LOW QUALITY PROTEIN: small ribosomal subunit protein eS6-like [K02991]
* 115863810: small ribosomal subunit protein eS6-like [K02991]
* SOS2 (115852266): son of sevenless [K03099]
* 115853210: son of sevenless [K03099]
* SOS1 (115854101): son of sevenless [K03099]
* TNF (115849411): (RefSeq) tumor necrosis factor [K03156]
* WNT1 (115841250): (RefSeq) proto-oncogene Wnt-1 [K03209]
* EIF4B (115858701): translation initiation factor 4B [K03258]
* DROSHA (115845591): ribonuclease III [K03685; EC 3.1.26.3]
* PLAUR (115862350): plasminogen activator, urokinase receptor [K03985]
* PRKACB (115858306): protein kinase A [K04345; EC 2.7.11.11]
* PRKACA (115865255): protein kinase A [K04345; EC 2.7.11.11]
* EGFR (115860975): epidermal growth factor receptor [K04361; EC 2.7.10.1]
* FGFR1 (115840502): (RefSeq) fibroblast growth factor receptor 1 isoform X4 [K04362; EC 2.7.10.1]
* GRB2 (115842619): (RefSeq) growth factor receptor-bound protein 2 isoform X1 [K04364]
* BRAF (115851757): B-Raf proto-oncogene serine/threonine-protein kinase [K04365; EC 2.7.11.1]
* RAF1 (115844121): RAF proto-oncogene serine/threonine-protein kinase [K04366; EC 2.7.11.1]
* MAP2K1 (115862891): mitogen-activated protein kinase kinase 1 [K04368; EC 2.7.12.2]
* MAP2K2 (115865036): mitogen-activated protein kinase kinase 2 [K04369; EC 2.7.12.2]
* MAPK1 (115841907): mitogen-activated protein kinase 1/3 [K04371; EC 2.7.11.24]
* MAPK3 (115861165): mitogen-activated protein kinase 1/3 [K04371; EC 2.7.11.24]
* ELK1 (115850160): ETS domain-containing protein Elk-1 [K04375]
* MYC (115863233): Myc proto-oncogene protein [K04377]
* FASLG (115863129): tumor necrosis factor ligand superfamily member 6 [K04389]
* FAS (115857754): tumor necrosis factor receptor superfamily member 6 [K04390]
* RAC1 (115846836): (RefSeq) ras-related C3 botulinum toxin substrate 1 [K04392]
* CDC42 (115863100): (RefSeq) cell division control protein 42 homolog isoform X1 [K04393]
* PAK1 (115841743): (RefSeq) serine/threonine-protein kinase PAK 1 [K04409; EC 2.7.11.1]
* FLNA (115850139): filamin-A [K04437]
* MAPK11 (115852631): p38 MAP kinase [K04441; EC 2.7.11.24]
* MAPK12 (115852632): p38 MAP kinase [K04441; EC 2.7.11.24]
* MAPK13 (115860778): p38 MAP kinase [K04441; EC 2.7.11.24]
* MAPK14 (115860779): p38 MAP kinase [K04441; EC 2.7.11.24]
* TP53 (115855875): tumor protein p53 [K04451]
* AKT3 (115859512): RAC serine/threonine-protein kinase [K04456; EC 2.7.11.1]
* AKT2 (115862431): RAC serine/threonine-protein kinase [K04456; EC 2.7.11.1]
* AKT1 (115867161): RAC serine/threonine-protein kinase [K04456; EC 2.7.11.1]
* SMAD2 (115859231): mothers against decapentaplegic homolog 2 [K04500]
* CCND1 (115840411): G1/S-specific cyclin-D1 [K04503]
* RHOA (115858857): (RefSeq) transforming protein RhoA [K04513]
* ROCK1 (115845059): Rho-associated protein kinase 1 [K04514; EC 2.7.11.39]
* CAMK2A (115840758): calcium/calmodulin-dependent protein kinase (CaM kinase) II [K04515; EC 2.7.11.17]
* CAMK2G (115856389): calcium/calmodulin-dependent protein kinase (CaM kinase) II [K04515; EC 2.7.11.17]
* CAMK2D (115857192): calcium/calmodulin-dependent protein kinase (CaM kinase) II [K04515; EC 2.7.11.17]
* CAMK2B (115860938): calcium/calmodulin-dependent protein kinase (CaM kinase) II [K04515; EC 2.7.11.17]
* DCN (115853040): decorin [K04660]
* RPS6KB2 (115840455): ribosomal protein S6 kinase beta [K04688; EC 2.7.11.1]
* RPS6KB1 (115866357): ribosomal protein S6 kinase beta [K04688; EC 2.7.11.1]
* STAT3 (115843678): signal transducer and activator of transcription 3 [K04692]
* CBL (115843274): (RefSeq) E3 ubiquitin-protein ligase CBL isoform X2 [K04707; EC 2.3.2.27]
* ITPR1 (115859112): inositol 1,4,5-triphosphate receptor type 1 [K04958]
* ITPR2 (115839157): inositol 1,4,5-triphosphate receptor type 2 [K04959]
* ERBB2 (115843743): receptor tyrosine-protein kinase erbB-2 [K05083; EC 2.7.10.1]
* ERBB3 (115858601): receptor tyrosine-protein kinase erbB-3 [K05084; EC 2.7.10.1]
* ERBB4 (115851238): receptor tyrosine-protein kinase erbB-4 [K05085; EC 2.7.10.1]
* IGF1R (115861920): insulin-like growth factor 1 receptor [K05087; EC 2.7.10.1]
* KDR (115865640): kinase insert domain protein receptor [K05098; EC 2.7.10.1]
* MET (115853870): proto-oncogene tyrosine-protein kinase Met [K05099; EC 2.7.10.1]
* IL12B (115844291): (RefSeq) interleukin-12 subunit beta [K05425]
* IGF1 (115852931): insulin-like growth factor 1 [K05459]
* HGF (115840849): (RefSeq) hepatocyte growth factor [K05460]
* ACTG1 (115845336): actin beta/gamma 1 [K05692]
* ACTB (115847114): actin beta/gamma 1 [K05692]
* 115856409: actin beta/gamma 1 [K05692]
* PTPN6 (115841010): tyrosine-protein phosphatase non-receptor type 6 [K05697; EC 3.1.3.48]
* SRC (115839255): (RefSeq) proto-oncogene tyrosine-protein kinase Src isoform X3 [K05704; EC 2.7.10.2]
* FN1 (115851043): (RefSeq) fibronectin [K05717]
* ITGB1 (115842272): (RefSeq) integrin beta-1 [K05719]
* PTK2 (115863277): focal adhesion kinase 1 [K05725; EC 2.7.10.2]
* VAV2 (115842934): guanine nucleotide exchange factor VAV [K05730]
* VAV3 (115859659): guanine nucleotide exchange factor VAV [K05730]
* VAV1 (115865111): guanine nucleotide exchange factor VAV [K05730]
* TIAM1 (115865762): T-lymphoma invasion and metastasis-inducing protein 1 [K05731]
* SLC9A1 (115861927): solute carrier family 9 (sodium/hydrogen exchanger), member 1 [K05742]
* PXN (115855358): paxillin [K05760]
* RDX (115842007): radixin [K05762]
* MSN (115849873): moesin [K05763]
* PLCG2 (115856762): (RefSeq) 1-phosphatidylinositol 4,5-bisphosphate phosphodiesterase gamma-2 [K05859; EC 3.1.4.11]
* PLCE1 (115857805): (RefSeq) 1-phosphatidylinositol 4,5-bisphosphate phosphodiesterase epsilon-1 [K05860; EC 3.1.4.11]
* CTTN (115840403): (RefSeq) src substrate cortactin isoform X1 [K06106]
* HCLS1 (115854092): (RefSeq) hematopoietic lineage cell-specific protein [K06106]
* PTCH1 (115840246): patched 1 [K06225]
* SMO (115851657): smoothened [K06226]
* COL1A1 (115843597): (RefSeq) collagen alpha-1(I) chain [K06236]
* COL1A2 (115853690): (RefSeq) collagen alpha-2(I) chain [K06236]
* VTN (115856067): (RefSeq) vitronectin isoform X1 [K06251]
* HSPG2 (115863115): basement membrane-specific heparan sulfate proteoglycan core protein [K06255]
* CD44 (115857549): (RefSeq) CD44 antigen isoform X1 [K06256]
* SDC1 (115854288): (RefSeq) syndecan-1 [K06257]
* PPP1CA (115840460): serine/threonine-protein phosphatase PP1 catalytic subunit [K06269; EC 3.1.3.16]
* PPP1CB (115854172): serine/threonine-protein phosphatase PP1 catalytic subunit [K06269; EC 3.1.3.16]
* PPP1CC (115855278): serine/threonine-protein phosphatase PP1 catalytic subunit [K06269; EC 3.1.3.16]
* PPP1R12A (115858421): protein phosphatase 1 regulatory subunit 12A [K06270]
* PDPK1 (115848076): (RefSeq) 3-phosphoinositide-dependent protein kinase 1 isoform X1 [K06276; EC 2.7.11.1]
* CAV1 (115853867): (RefSeq) caveolin-1 isoform X1 [K06278]
* ITGA2 (115866463): integrin alpha 2 [K06481]
* ITGA5 (115858640): integrin alpha 5 [K06484]
* ITGAV (115849174): (RefSeq) integrin alpha-V isoform X2 [K06487]
* ITGB3 (115849108): (RefSeq) integrin beta-3 [K06493]
* CD63 (115858630): CD63 antigen [K06497]
* ITGB5 (115854502): (RefSeq) integrin beta-5 [K06588]
* CDKN1A (115860762): cyclin-dependent kinase inhibitor 1A [K06625]
* MDM2 (115858475): (RefSeq) E3 ubiquitin-protein ligase Mdm2 [K06643; EC 2.3.2.27]
* MTOR (115864626): (RefSeq) serine/threonine-protein kinase mTOR [K07203; EC 2.7.11.1]
* PTPN11 (115855332): tyrosine-protein phosphatase non-receptor type 11 [K07293; EC 3.1.3.48]
* 115857865: tyrosine-protein phosphatase non-receptor type 11 [K07293; EC 3.1.3.48]
* ARHGEF12 (115843441): (RefSeq) rho guanine nucleotide exchange factor 12 isoform X1 [K07532]
* KRAS (115839163): (RefSeq) GTPase KRas isoform X2 [K07827]
* NRAS (115859783): (RefSeq) GTPase NRas [K07828]
* RRAS (115849077): Ras-related protein R-Ras [K07829]
* RRAS2 (115839593): Ras-related protein R-Ras2 [K07830]
* MRAS (115862055): Ras-related protein M-Ras [K07831]
* HPSE (115864396): (RefSeq) heparanase isoform X1 [K07964; EC 3.2.1.166]
* HPSE2 (115857869): (RefSeq) inactive heparanase-2 isoform X1 [K07965; EC 3.2.1.-]
* EZR (115851288): ezrin [K08007]
* GPC1 (115853827): glypican 1 [K08107]
* GPC3 (115848383): glypican 3 [K08109]
* HIF1A (115852370): hypoxia-inducible factor 1 alpha [K08268]
* HBEGF (115860037): (RefSeq) proheparin-binding EGF-like growth factor [K08523]
* ESR1 (115851321): estrogen receptor alpha [K08550]
* ARAF (115848988): A-Raf proto-oncogene serine/threonine-protein kinase [K08845; EC 2.7.11.1]
* TWIST1 (115853617): twist [K09069]
* TWIST2 (115854170): twist [K09069]
* TFAP4 (115867590): transcription factor AP-4 [K09108]
* ANK2 (115857196): ankyrin-2 [K09255]
* ANK3 (115845722): ankyrin-3 [K09259]
* HOXD10 (115849725): homrobox protein Hox-D10 [K09295]
* HSPB2 (115841334): heat shock protein beta-2 [K09543]
* GAB1 (115864444): GRB2-associated-binding protein 1 [K09593]
* TLR2 (115864496): (RefSeq) toll-like receptor 2 [K10159]
* TLR4 (115854536): (RefSeq) toll-like receptor 4 isoform X1 [K10160]
* NANOG (115840934): homeobox protein Nanog [K10164]
* SHH (115851619): (RefSeq) sonic hedgehog protein [K11988]
* IHH (115840019): indian hedgehog [K11989]
* PPP1R12B (115846008): protein phosphatase 1 regulatory subunit 12B [K12329]
* ARHGEF1 (115862373): (RefSeq) rho guanine nucleotide exchange factor 1 isoform X2 [K12330]
* 132593287: rho guanine nucleotide exchange factor 1 isoform X1 [K12330]
* FRS2 (115858467): fibroblast growth factor receptor substrate 2 [K12461]
* DDX5 (115845380): ATP-dependent RNA helicase DDX5/DBP2 [K12823; EC 5.6.2.7]
* CAV2 (115853868): (RefSeq) caveolin-2 [K12958]
* CAV3 (115844079): (RefSeq) caveolin-3 [K12959]
* TGFB1 (115862401): (RefSeq) transforming growth factor beta-1 proprotein isoform X1 [K13375]
* TGFB2 (115859415): (RefSeq) transforming growth factor beta-2 proprotein isoform X1 [K13376]
* IGF2 (115840382): (RefSeq) insulin-like growth factor II isoform X1 [K13769]
* SDC4 (115845489): syndecan 4 [K16338]
* IQGAP1 (115864647): Ras GTPase-activating-like protein IQGAP1 [K16848]
* THBS1 (115845220): (RefSeq) thrombospondin-1 [K16857]
* TIMP3 (115852875): metalloproteinase inhibitor 3 [K16866]
* ROCK2 (115846108): Rho-associated protein kinase 2 [K17388; EC 2.7.11.39]
* FGF2 (115857144): (RefSeq) fibroblast growth factor 2 isoform X2 [K18497]
* PRKCB (115861107): classical protein kinase C beta type [K19662; EC 2.7.11.13]
* PRKCG (115847731): classical protein kinase C gamma type [K19663; EC 2.7.11.13]
